Organism: Chenopodium quinoa
Source: MapMan bin assignment (MapMan store resource 546)

Genes assigned to this bin (4):
aur62006415-ra, aur62009734-ra, aur62029763-ra, aur62036210-ra

MapMan bin: Chromatin organisation > post-translational histone modification > PRC1 bifunctional histone ubiquitination and methylation reader complex > associated factors > regulatory protein (VAL)
Identifier: 12.3.4.2.3
Parent bin: Chromatin organisation > post-translational histone modification > PRC1 bifunctional histone ubiquitination and methylation reader complex > associated factors
